Organism: Selaginella moellendorffii
Source: MapMan bin assignment (PLAZA 5.0)

E3 ligase (1):
SMO116G0196

MapMan bin: Protein homeostasis > ubiquitin-proteasome system > membrane-associated protein degradation > chloroplast-associated protein degradation (CHLORAD)
Identifier: 19.2.4.3
Parent bin: Protein homeostasis > ubiquitin-proteasome system > membrane-associated protein degradation
Child terms with annotated genes: Protein homeostasis > ubiquitin-proteasome system > membrane-associated protein degradation > chloroplast-associated protein degradation (CHLORAD) > E3 ubiquitin protein ligase (SP1) (1)
